L-histidine biosynthesis in Hypericibacter adhaerens

Class: Amino-acid biosynthesis. Proteins placed by automatic annotation (unreviewed entries).

Sub-pathway: L-histidine from 5-phospho-alpha-D-ribose 1-diphosphate
Step 1 of 9: ATP phosphoribosyltransferase (EC 2.4.2.17). Genes: hisG (FRZ61_36930, A0A5J6N357)
  1-(5-phospho-beta-D-ribosyl)-ATP + diphosphate = 5-phospho-alpha-D-ribose 1-diphosphate + ATP [RHEA:18473]
Step 2 of 9: phosphoribosyl-ATP diphosphatase (EC 3.6.1.31). Genes: hisE (FRZ61_50060, A0A5J6N592)
  1-(5-phospho-beta-D-ribosyl)-ATP + H2O = 1-(5-phospho-beta-D-ribosyl)-5'-AMP + diphosphate + H(+) [RHEA:22828]
Step 3 of 9: phosphoribosyl-AMP cyclohydrolase (EC 3.5.4.19); phosphoribosyl-ATP diphosphatase (EC 3.6.1.31). Genes: hisI (FRZ61_23940, A0A5J6N018)
  1-(5-phospho-beta-D-ribosyl)-5'-AMP + H2O = 1-(5-phospho-beta-D-ribosyl)-5-[(5-phospho-beta-D-ribosylamino)methylideneamino]imidazole-4-carboxamide [RHEA:20049]
  1-(5-phospho-beta-D-ribosyl)-ATP + H2O = 1-(5-phospho-beta-D-ribosyl)-5'-AMP + diphosphate + H(+) [RHEA:22828]
Step 4 of 9: 1-(5-phosphoribosyl)-5-[(5-phosphoribosylamino)methylideneamino]imidazole-4-carboxamide isomerase (EC 5.3.1.16). Genes: hisA (FRZ61_04880, A0A5J6MTJ5), hisA (FRZ61_50130, A0A5J6N595)
  1-(5-phospho-beta-D-ribosyl)-5-[(5-phospho-beta-D-ribosylamino)methylideneamino]imidazole-4-carboxamide = 5-[(5-phospho-1-deoxy-D-ribulos-1-ylimino)methylamino]-1-(5-phospho-beta-D-ribosyl)imidazole-4-carboxamide [RHEA:15469]
Step 5 of 9: imidazole glycerol-phosphate synthase (EC 4.3.2.10). Genes: hisF (FRZ61_50120, A0A5J6N6C7)
  5-[(5-phospho-1-deoxy-D-ribulos-1-ylimino)methylamino]-1-(5-phospho-beta-D-ribosyl)imidazole-4-carboxamide + L-glutamine = D-erythro-1-(imidazol-4-yl)glycerol 3-phosphate + 5-amino-1-(5-phospho-beta-D-ribosyl)imidazole-4-carboxamide + L-glutamate + H(+) [RHEA:24793]
Step 5 of 9: imidazole glycerol-phosphate synthase (EC 4.3.2.10); glutaminase (EC 3.5.1.2). Genes: hisH (FRZ61_50150, A0A5J6N844)
  5-[(5-phospho-1-deoxy-D-ribulos-1-ylimino)methylamino]-1-(5-phospho-beta-D-ribosyl)imidazole-4-carboxamide + L-glutamine = D-erythro-1-(imidazol-4-yl)glycerol 3-phosphate + 5-amino-1-(5-phospho-beta-D-ribosyl)imidazole-4-carboxamide + L-glutamate + H(+) [RHEA:24793]
  L-glutamine + H2O = L-glutamate + NH4(+) [RHEA:15889]
Step 6 of 9: imidazoleglycerol-phosphate dehydratase (EC 4.2.1.19). Genes: hisB (FRZ61_50160, A0A5J6N5A0)
  D-erythro-1-(imidazol-4-yl)glycerol 3-phosphate = 3-(imidazol-4-yl)-2-oxopropyl phosphate + H2O [RHEA:11040]
Step 7 of 9: histidinol-phosphate transaminase (EC 2.6.1.9). Genes: hisC (FRZ61_44530, A0A5J6N3C7)
  L-histidinol phosphate + 2-oxoglutarate = 3-(imidazol-4-yl)-2-oxopropyl phosphate + L-glutamate [RHEA:23744]
Step 8 of 9: histidinol-phosphatase (EC 3.1.3.15). Genes: FRZ61_04660 (A0A5J6MT80)
  L-histidinol phosphate + H2O = L-histidinol + phosphate [RHEA:14465]
Step 9 of 9: histidinol dehydrogenase (EC 1.1.1.23). Genes: hisD (FRZ61_36920, A0A5J6N4P0)
  L-histidinol + 2 NAD(+) + H2O = L-histidine + 2 NADH + 3 H(+) [RHEA:20641]

Not placed at a step:
Other members. Genes: hisZ (FRZ61_39170, A0A5J6N983)
